A KEGG organism pathway
Organism: Staphylococcus agnetis (Prokaryotes > Bacteria > Bacilli > Staphylococcus)
Derived from the reference map by orthology, which does not show that the pathway is active here.

Reactions:
  3-Oxo-OPC8-CoA => OPC6-CoA. OPC6-CoA + Acetyl-CoA <=> CoA + 3-Oxo-OPC8-CoA (R07891, EC 2.3.1.16). Catalysed by acetyl-CoA acyltransferase: EP23_09000.
  3-Oxo-OPC6-CoA => OPC4-CoA. OPC4-CoA + Acetyl-CoA <=> CoA + 3-Oxo-OPC6-CoA (R07895, EC 2.3.1.16). Catalysed by acetyl-CoA acyltransferase: EP23_09000.
  3-Oxo-OPC4-CoA => (+)-7-Isojasmonic acid CoA. (+)-7-Isojasmonic acid CoA + Acetyl-CoA <=> CoA + 3-Oxo-OPC4-CoA (R07899, EC 2.3.1.16). Catalysed by acetyl-CoA acyltransferase: EP23_09000.

The pathway described above: alpha-Linolenic acid metabolism - Staphylococcus agnetis
KEGG pathway sagq00592
Class: Metabolism > Lipid metabolism
